MDP0000722139 targets (part 7 of 7)
Malus domestica, PlantRegMap

Method: promoter scan with the factor's binding motif, no further support

Genes with the motif in their promoter, continued:
MDP0000675739, MDP0000675805, MDP0000676131, MDP0000676683, MDP0000676705, MDP0000676744, MDP0000676750, MDP0000677637, MDP0000678128, MDP0000678218, MDP0000678279, MDP0000679280, MDP0000679369, MDP0000679370, MDP0000679401, MDP0000679420, MDP0000679523, MDP0000679545, MDP0000679625, MDP0000679688, MDP0000679993, MDP0000680042, MDP0000680057, MDP0000680536, MDP0000680569,
MDP0000680670, MDP0000680723, MDP0000680813, MDP0000680860, MDP0000681033, MDP0000681106, MDP0000681157, MDP0000681199, MDP0000681336, MDP0000681549, MDP0000681569, MDP0000681724, MDP0000681817, MDP0000681936, MDP0000681963, MDP0000682032, MDP0000682227, MDP0000682256, MDP0000682258, MDP0000682317, MDP0000682401, MDP0000682490, MDP0000682530, MDP0000682903, MDP0000682951,
MDP0000682953, MDP0000682992, MDP0000683535, MDP0000683606, MDP0000683796, MDP0000683814, MDP0000683899, MDP0000684169, MDP0000684216, MDP0000684365, MDP0000684605, MDP0000684769, MDP0000684831, MDP0000684928, MDP0000685087, MDP0000685137, MDP0000685160, MDP0000685186, MDP0000685255, MDP0000685311, MDP0000685413, MDP0000685651, MDP0000685661, MDP0000685813, MDP0000685819,
MDP0000686137, MDP0000686192, MDP0000686454, MDP0000686466, MDP0000686503, MDP0000686562, MDP0000686885, MDP0000686893, MDP0000687034, MDP0000687064, MDP0000687238, MDP0000687362, MDP0000687650, MDP0000687695, MDP0000687763, MDP0000687787, MDP0000687814, MDP0000688041, MDP0000688187, MDP0000688376, MDP0000688394, MDP0000688415, MDP0000688456, MDP0000688638, MDP0000688645,
MDP0000688712, MDP0000688862, MDP0000688873, MDP0000688878, MDP0000688928, MDP0000689162, MDP0000689812, MDP0000689999, MDP0000690113, MDP0000690147, MDP0000690168, MDP0000690229, MDP0000690272, MDP0000690287, MDP0000690505, MDP0000691026, MDP0000691087, MDP0000691261, MDP0000691266, MDP0000691779, MDP0000691789, MDP0000691913, MDP0000692031, MDP0000692039, MDP0000692293,
MDP0000692598, MDP0000692823, MDP0000693024, MDP0000693156, MDP0000693678, MDP0000693756, MDP0000694009, MDP0000694363, MDP0000694397, MDP0000694615, MDP0000694700, MDP0000694890, MDP0000695032, MDP0000695104, MDP0000695252, MDP0000695501, MDP0000695510, MDP0000696109, MDP0000696732, MDP0000696804, MDP0000696847, MDP0000697206, MDP0000697285, MDP0000697407, MDP0000697468,
MDP0000697527, MDP0000697638, MDP0000698082, MDP0000698474, MDP0000698710, MDP0000699043, MDP0000699172, MDP0000699296, MDP0000699496, MDP0000699611, MDP0000699842, MDP0000700036, MDP0000700037, MDP0000700154, MDP0000700189, MDP0000700223, MDP0000701272, MDP0000701480, MDP0000701552, MDP0000701561, MDP0000702078, MDP0000702098, MDP0000702277, MDP0000702290, MDP0000702355,
MDP0000702386, MDP0000702387, MDP0000702676, MDP0000702717, MDP0000702872, MDP0000703247, MDP0000703330, MDP0000703468, MDP0000703626, MDP0000703664, MDP0000703851, MDP0000703867, MDP0000704216, MDP0000704217, MDP0000704235, MDP0000704324, MDP0000704348, MDP0000704520, MDP0000704644, MDP0000705709, MDP0000705762, MDP0000705786, MDP0000706043, MDP0000706155, MDP0000706741,
MDP0000706762, MDP0000706981, MDP0000707036, MDP0000707133, MDP0000707164, MDP0000707614, MDP0000707914, MDP0000707985, MDP0000708034, MDP0000708692, MDP0000708895, MDP0000708926, MDP0000709066, MDP0000709485, MDP0000709488, MDP0000709705, MDP0000709706, MDP0000709727, MDP0000710155, MDP0000710169, MDP0000710378, MDP0000710522, MDP0000711123, MDP0000711254, MDP0000711270,
MDP0000711630, MDP0000711774, MDP0000711911, MDP0000712025, MDP0000712146, MDP0000712183, MDP0000712450, MDP0000712586, MDP0000712623, MDP0000712699, MDP0000712717, MDP0000713042, MDP0000713068, MDP0000713220, MDP0000713234, MDP0000713403, MDP0000713521, MDP0000713715, MDP0000713910, MDP0000714217, MDP0000714367, MDP0000714374, MDP0000715138, MDP0000715149, MDP0000715186,
MDP0000715239, MDP0000715361, MDP0000715375, MDP0000715451, MDP0000715465, MDP0000715622, MDP0000715817, MDP0000716032, MDP0000716081, MDP0000716430, MDP0000716501, MDP0000716521, MDP0000716551, MDP0000716700, MDP0000716701, MDP0000716991, MDP0000717305, MDP0000717656, MDP0000717680, MDP0000717880, MDP0000717969, MDP0000718066, MDP0000718631, MDP0000718765, MDP0000718790,
MDP0000718806, MDP0000718993, MDP0000719094, MDP0000719386, MDP0000719421, MDP0000719559, MDP0000719617, MDP0000719709, MDP0000719798, MDP0000719826, MDP0000719836, MDP0000719875, MDP0000719975, MDP0000720039, MDP0000720065, MDP0000720196, MDP0000720656, MDP0000720938, MDP0000720967, MDP0000721581, MDP0000721663, MDP0000721792, MDP0000722046, MDP0000722117, MDP0000722156,
MDP0000722208, MDP0000722373, MDP0000722589, MDP0000722716, MDP0000722863, MDP0000722904, MDP0000722954, MDP0000723073, MDP0000723155, MDP0000723275, MDP0000723553, MDP0000723614, MDP0000723762, MDP0000723914, MDP0000723934, MDP0000724012, MDP0000724504, MDP0000724585, MDP0000724862, MDP0000724902, MDP0000725098, MDP0000725398, MDP0000725603, MDP0000725644, MDP0000725984,
MDP0000726027, MDP0000726120, MDP0000726292, MDP0000726802, MDP0000727570, MDP0000727700, MDP0000727725, MDP0000727958, MDP0000728006, MDP0000728095, MDP0000728228, MDP0000728603, MDP0000729076, MDP0000729114, MDP0000729328, MDP0000729401, MDP0000729514, MDP0000729522, MDP0000729669, MDP0000729750, MDP0000729751, MDP0000729817, MDP0000730127, MDP0000730224, MDP0000730308,
MDP0000730456, MDP0000730994, MDP0000731330, MDP0000731356, MDP0000731637, MDP0000732025, MDP0000732456, MDP0000732807, MDP0000732840, MDP0000733017, MDP0000733075, MDP0000733399, MDP0000733468, MDP0000733524, MDP0000733703, MDP0000733884, MDP0000734166, MDP0000734325, MDP0000734535, MDP0000734554, MDP0000734661, MDP0000735252, MDP0000735335, MDP0000735421, MDP0000735747,
MDP0000736225, MDP0000736236, MDP0000736508, MDP0000736762, MDP0000736994, MDP0000737010, MDP0000737171, MDP0000737209, MDP0000737324, MDP0000737390, MDP0000737425, MDP0000737586, MDP0000737716, MDP0000738080, MDP0000738303, MDP0000738631, MDP0000738777, MDP0000738781, MDP0000739149, MDP0000739331, MDP0000739471, MDP0000739593, MDP0000739900, MDP0000739927, MDP0000739929,
MDP0000739952, MDP0000739955, MDP0000739957, MDP0000739959, MDP0000740070, MDP0000740071, MDP0000740279, MDP0000740353, MDP0000740574, MDP0000742177, MDP0000742251, MDP0000742278, MDP0000742438, MDP0000742567, MDP0000742797, MDP0000742908, MDP0000742957, MDP0000742986, MDP0000743239, MDP0000743449, MDP0000743459, MDP0000743523, MDP0000743595, MDP0000743705, MDP0000743755,
MDP0000743939, MDP0000744050, MDP0000744149, MDP0000744301, MDP0000744418, MDP0000744586, MDP0000744678, MDP0000744725, MDP0000744814, MDP0000744832, MDP0000744833, MDP0000744944, MDP0000745223, MDP0000745415, MDP0000745654, MDP0000745677, MDP0000745725, MDP0000746184, MDP0000746482, MDP0000746485, MDP0000746564, MDP0000746790, MDP0000746803, MDP0000746905, MDP0000747225,
MDP0000747568, MDP0000748324, MDP0000748617, MDP0000748669, MDP0000749099, MDP0000749285, MDP0000749708, MDP0000749757, MDP0000750102, MDP0000750542, MDP0000750544, MDP0000751192, MDP0000751358, MDP0000751362, MDP0000751442, MDP0000752092, MDP0000752179, MDP0000752265, MDP0000752795, MDP0000753041, MDP0000753333, MDP0000753382, MDP0000753623, MDP0000753748, MDP0000753833,
MDP0000753849, MDP0000754012, MDP0000754160, MDP0000754267, MDP0000754298, MDP0000754312, MDP0000754365, MDP0000754445, MDP0000754682, MDP0000754718, MDP0000755270, MDP0000755275, MDP0000755280, MDP0000755364, MDP0000755424, MDP0000755517, MDP0000755622, MDP0000755653, MDP0000755770, MDP0000755849, MDP0000755889, MDP0000756173, MDP0000756205, MDP0000756341, MDP0000756354,
MDP0000756398, MDP0000756448, MDP0000756650, MDP0000756723, MDP0000757192, MDP0000757569, MDP0000757641, MDP0000757701, MDP0000757727, MDP0000757787, MDP0000757970, MDP0000758050, MDP0000758112, MDP0000758317, MDP0000758778, MDP0000758996, MDP0000759061, MDP0000759375, MDP0000759530, MDP0000759591, MDP0000759612, MDP0000759922, MDP0000759984, MDP0000759996, MDP0000760156,
MDP0000760282, MDP0000760535, MDP0000760573, MDP0000760685, MDP0000760767, MDP0000760802, MDP0000760940, MDP0000761102, MDP0000761145, MDP0000761213, MDP0000761320, MDP0000761338, MDP0000761360, MDP0000761391, MDP0000761511, MDP0000761794, MDP0000761828, MDP0000761936, MDP0000762019, MDP0000762227, MDP0000762392, MDP0000762575, MDP0000762733, MDP0000762756, MDP0000762895,
MDP0000762983, MDP0000763092, MDP0000763350, MDP0000763453, MDP0000763497, MDP0000763506, MDP0000763924, MDP0000763960, MDP0000763968, MDP0000764137, MDP0000764147, MDP0000764262, MDP0000764263, MDP0000764434, MDP0000764803, MDP0000765280, MDP0000765399, MDP0000765663, MDP0000765829, MDP0000765891, MDP0000766213, MDP0000766223, MDP0000766466, MDP0000766591, MDP0000766635,
MDP0000766771, MDP0000767102, MDP0000767171, MDP0000767179, MDP0000767260, MDP0000767304, MDP0000767331, MDP0000767337, MDP0000767449, MDP0000767733, MDP0000767938, MDP0000768176, MDP0000768255, MDP0000768327, MDP0000768370, MDP0000768474, MDP0000768644, MDP0000768667, MDP0000768683, MDP0000768787, MDP0000768954, MDP0000768962, MDP0000769222, MDP0000769596, MDP0000770205,
MDP0000770211, MDP0000770418, MDP0000770587, MDP0000770759, MDP0000770775, MDP0000770809, MDP0000771056, MDP0000771204, MDP0000771242, MDP0000771253, MDP0000771254, MDP0000771351, MDP0000771397, MDP0000771573, MDP0000771587, MDP0000771887, MDP0000772017, MDP0000772040, MDP0000772278, MDP0000772366, MDP0000772373, MDP0000772420, MDP0000772560, MDP0000772740, MDP0000772832,
MDP0000773021, MDP0000773068, MDP0000773097, MDP0000773268, MDP0000773366, MDP0000773444, MDP0000773609, MDP0000773674, MDP0000774068, MDP0000774110, MDP0000774227, MDP0000774361, MDP0000774395, MDP0000774839, MDP0000775051, MDP0000775116, MDP0000775445, MDP0000775665, MDP0000775914, MDP0000775949, MDP0000775970, MDP0000775972, MDP0000776161, MDP0000776169, MDP0000776715,
MDP0000776953, MDP0000777008, MDP0000777060, MDP0000777181, MDP0000777253, MDP0000777832, MDP0000778016, MDP0000778113, MDP0000778166, MDP0000778201, MDP0000778268, MDP0000778477, MDP0000778798, MDP0000778925, MDP0000779091, MDP0000779376, MDP0000780012, MDP0000780459, MDP0000780549, MDP0000780601, MDP0000780740, MDP0000780769, MDP0000780947, MDP0000781078, MDP0000781178,
MDP0000781188, MDP0000781200, MDP0000781314, MDP0000781460, MDP0000781519, MDP0000781698, MDP0000781778, MDP0000781875, MDP0000781878, MDP0000782093, MDP0000782251, MDP0000782359, MDP0000782464, MDP0000782661, MDP0000782733, MDP0000782890, MDP0000782892, MDP0000782908, MDP0000783120, MDP0000783142, MDP0000783350, MDP0000783444, MDP0000783676, MDP0000783759, MDP0000783824,
MDP0000783833, MDP0000784015, MDP0000784035, MDP0000784053, MDP0000784187, MDP0000784297, MDP0000784332, MDP0000784451, MDP0000784608, MDP0000784665, MDP0000784745, MDP0000784942, MDP0000785138, MDP0000785223, MDP0000785412, MDP0000785413, MDP0000785513, MDP0000785544, MDP0000785615, MDP0000785636, MDP0000785820, MDP0000785896, MDP0000785932, MDP0000786039, MDP0000786165,
MDP0000786166, MDP0000786306, MDP0000786385, MDP0000786569, MDP0000786620, MDP0000786650, MDP0000786851, MDP0000787137, MDP0000787216, MDP0000787281, MDP0000787655, MDP0000787701, MDP0000787720, MDP0000787725, MDP0000787991, MDP0000788155, MDP0000788247, MDP0000788304, MDP0000788581, MDP0000788964, MDP0000789055, MDP0000789132, MDP0000789340, MDP0000789537, MDP0000789719,
MDP0000789750, MDP0000789766, MDP0000790128, MDP0000790363, MDP0000790376, MDP0000790635, MDP0000790649, MDP0000790705, MDP0000790939, MDP0000791089, MDP0000791177, MDP0000791226, MDP0000791364, MDP0000791440, MDP0000791464, MDP0000791555, MDP0000791617, MDP0000791709, MDP0000792088, MDP0000792264, MDP0000792433, MDP0000792536, MDP0000792594, MDP0000792664, MDP0000792906,
MDP0000793014, MDP0000793036, MDP0000793071, MDP0000793076, MDP0000793089, MDP0000793160, MDP0000793264, MDP0000793361, MDP0000793407, MDP0000793710, MDP0000793733, MDP0000793744, MDP0000794316, MDP0000794439, MDP0000794484, MDP0000794545, MDP0000794782, MDP0000794831, MDP0000794913, MDP0000794936, MDP0000795319, MDP0000795376, MDP0000795431, MDP0000795593, MDP0000795736,
MDP0000795821, MDP0000796252, MDP0000796428, MDP0000796668, MDP0000796985, MDP0000797088, MDP0000797316, MDP0000797451, MDP0000797531, MDP0000798071, MDP0000798156, MDP0000798198, MDP0000798289, MDP0000798346, MDP0000798550, MDP0000798662, MDP0000798757, MDP0000798771, MDP0000798878, MDP0000798964, MDP0000799187, MDP0000799387, MDP0000799392, MDP0000799400, MDP0000799619,
MDP0000799658, MDP0000799753, MDP0000799816, MDP0000799893, MDP0000799945, MDP0000800317, MDP0000800338, MDP0000800386, MDP0000800387, MDP0000800550, MDP0000800581, MDP0000800609, MDP0000800717, MDP0000800924, MDP0000800974, MDP0000801284, MDP0000801408, MDP0000801503, MDP0000801540, MDP0000801631, MDP0000801765, MDP0000801844, MDP0000802170, MDP0000802460, MDP0000802512,
MDP0000802513, MDP0000802663, MDP0000802997, MDP0000803116, MDP0000803259, MDP0000803342, MDP0000803411, MDP0000803423, MDP0000803520, MDP0000803674, MDP0000803773, MDP0000803868, MDP0000803873, MDP0000804293, MDP0000804526, MDP0000804605, MDP0000804698, MDP0000804741, MDP0000804812, MDP0000804895, MDP0000804928, MDP0000804929, MDP0000804946, MDP0000804949, MDP0000805043,
MDP0000805075, MDP0000805363, MDP0000805368, MDP0000805369, MDP0000805547, MDP0000805696, MDP0000805832, MDP0000805895, MDP0000806266, MDP0000806475, MDP0000806945, MDP0000807011, MDP0000807055, MDP0000807107, MDP0000807147, MDP0000807177, MDP0000807190, MDP0000807232, MDP0000807347, MDP0000807738, MDP0000807776, MDP0000807796, MDP0000807958, MDP0000808066, MDP0000808163,
MDP0000808264, MDP0000808281, MDP0000808291, MDP0000808437, MDP0000808464, MDP0000808772, MDP0000808773, MDP0000808941, MDP0000809218, MDP0000809276, MDP0000809280, MDP0000809452, MDP0000809773, MDP0000809965, MDP0000810034, MDP0000810237, MDP0000810260, MDP0000810262, MDP0000810460, MDP0000810883, MDP0000811595, MDP0000811918, MDP0000811981, MDP0000812195, MDP0000812209,
MDP0000812230, MDP0000812407, MDP0000812416, MDP0000812430, MDP0000812854, MDP0000813084, MDP0000813091, MDP0000813097, MDP0000813278, MDP0000813339, MDP0000813554, MDP0000813612, MDP0000813713, MDP0000813805, MDP0000814024, MDP0000814056, MDP0000814199, MDP0000814347, MDP0000814750, MDP0000815207, MDP0000815270, MDP0000815554, MDP0000815713, MDP0000815791, MDP0000815840,
MDP0000815889, MDP0000815966, MDP0000816142, MDP0000816248, MDP0000816260, MDP0000816265, MDP0000816297, MDP0000816382, MDP0000816544, MDP0000817339, MDP0000817651, MDP0000817710, MDP0000817803, MDP0000817845, MDP0000817919, MDP0000817973, MDP0000818047, MDP0000818374, MDP0000818842, MDP0000818967, MDP0000819023, MDP0000819523, MDP0000819543, MDP0000819602, MDP0000819808,
MDP0000819881, MDP0000820058, MDP0000820227, MDP0000820534, MDP0000820541, MDP0000820780, MDP0000821066, MDP0000821124, MDP0000821137, MDP0000821430, MDP0000821561, MDP0000821699, MDP0000821787, MDP0000821908, MDP0000821940, MDP0000821959, MDP0000822077, MDP0000822540, MDP0000822541, MDP0000822552, MDP0000822558, MDP0000822581, MDP0000822651, MDP0000822673, MDP0000822921,
MDP0000822948, MDP0000822959, MDP0000823144, MDP0000823171, MDP0000823251, MDP0000823270, MDP0000823458, MDP0000823488, MDP0000823582, MDP0000823612, MDP0000823781, MDP0000824044, MDP0000824178, MDP0000824358, MDP0000824430, MDP0000824445, MDP0000824458, MDP0000824664, MDP0000824713, MDP0000824809, MDP0000824836, MDP0000824899, MDP0000825070, MDP0000825215, MDP0000825285,
MDP0000825287, MDP0000825385, MDP0000825399, MDP0000825698, MDP0000825981, MDP0000825994, MDP0000826005, MDP0000826293, MDP0000826790, MDP0000826966, MDP0000826995, MDP0000827008, MDP0000827125, MDP0000827219, MDP0000827385, MDP0000827637, MDP0000827719, MDP0000827741, MDP0000827762, MDP0000827835, MDP0000827871, MDP0000827881, MDP0000827894, MDP0000827949, MDP0000828073,
MDP0000828170, MDP0000828292, MDP0000828610, MDP0000829076, MDP0000829170, MDP0000829196, MDP0000829242, MDP0000829503, MDP0000829665, MDP0000829696, MDP0000829768, MDP0000830325, MDP0000830663, MDP0000831145, MDP0000831481, MDP0000831487, MDP0000831501, MDP0000831505, MDP0000831982, MDP0000832119, MDP0000832246, MDP0000832297, MDP0000832457, MDP0000832599, MDP0000832787,
MDP0000832900, MDP0000832916, MDP0000833352, MDP0000833745, MDP0000833848, MDP0000834158, MDP0000834162, MDP0000834180, MDP0000834339, MDP0000834630, MDP0000834641, MDP0000834642, MDP0000834828, MDP0000834854, MDP0000834920, MDP0000835100, MDP0000835140, MDP0000835324, MDP0000835337, MDP0000835643, MDP0000835978, MDP0000835982, MDP0000836166, MDP0000836365, MDP0000836711,
MDP0000836781, MDP0000836903, MDP0000836961, MDP0000837051, MDP0000837139, MDP0000837375, MDP0000837610, MDP0000837764, MDP0000837781, MDP0000837884, MDP0000838100, MDP0000838206, MDP0000838395, MDP0000838431, MDP0000838441, MDP0000838506, MDP0000838695, MDP0000838937, MDP0000839035, MDP0000839129, MDP0000839207, MDP0000839291, MDP0000839295, MDP0000839311, MDP0000839828,
MDP0000839887, MDP0000840031, MDP0000840072, MDP0000840209, MDP0000840316, MDP0000840360, MDP0000840369, MDP0000840674, MDP0000841002, MDP0000841134, MDP0000841170, MDP0000841379, MDP0000841415, MDP0000841470, MDP0000841489, MDP0000841490, MDP0000841558, MDP0000841618, MDP0000841642, MDP0000841913, MDP0000841946, MDP0000842137, MDP0000842146, MDP0000842189, MDP0000842286,
MDP0000842413, MDP0000842521, MDP0000842586, MDP0000842702, MDP0000842796, MDP0000842815, MDP0000842985, MDP0000843015, MDP0000843033, MDP0000843137, MDP0000843596, MDP0000843691, MDP0000843767, MDP0000843803, MDP0000843913, MDP0000843980, MDP0000844032, MDP0000844093, MDP0000844351, MDP0000844367, MDP0000844514, MDP0000844719, MDP0000844994, MDP0000845007, MDP0000845017,
MDP0000845239, MDP0000845594, MDP0000845687, MDP0000845743, MDP0000845959, MDP0000846029, MDP0000846032, MDP0000846070, MDP0000846313, MDP0000846644, MDP0000846748, MDP0000846800, MDP0000846853, MDP0000846861, MDP0000847059, MDP0000847091, MDP0000847124, MDP0000847267, MDP0000847546, MDP0000847719, MDP0000847771, MDP0000847807, MDP0000847949, MDP0000848218, MDP0000848358,
MDP0000848416, MDP0000848515, MDP0000848538, MDP0000848695, MDP0000848905, MDP0000849116, MDP0000849174, MDP0000849489, MDP0000849544, MDP0000849585, MDP0000849696, MDP0000849866, MDP0000850193, MDP0000850409, MDP0000850569, MDP0000850723, MDP0000850943, MDP0000850988, MDP0000850995, MDP0000851102, MDP0000851204, MDP0000851398, MDP0000851474, MDP0000851478, MDP0000851479,
MDP0000851495, MDP0000851569, MDP0000851580, MDP0000851695, MDP0000851701, MDP0000851964, MDP0000852165, MDP0000852204, MDP0000852334, MDP0000852436, MDP0000852480, MDP0000852549, MDP0000852699, MDP0000852706, MDP0000852747, MDP0000853072, MDP0000853106, MDP0000853127, MDP0000853274, MDP0000853426, MDP0000853441, MDP0000853497, MDP0000853500, MDP0000853568, MDP0000853659,
MDP0000853667, MDP0000853832, MDP0000853845, MDP0000854020, MDP0000854039, MDP0000854166, MDP0000854178, MDP0000854437, MDP0000854535, MDP0000854639, MDP0000854949, MDP0000855292, MDP0000855334, MDP0000855406, MDP0000855442, MDP0000855903, MDP0000855950, MDP0000856184, MDP0000856185, MDP0000856483, MDP0000856834, MDP0000856911, MDP0000856971, MDP0000857058, MDP0000857600,
MDP0000857626, MDP0000857661, MDP0000857662, MDP0000857666, MDP0000857732, MDP0000857821, MDP0000857937, MDP0000858052, MDP0000858266, MDP0000858358, MDP0000858615, MDP0000858763, MDP0000859052, MDP0000859313, MDP0000859326, MDP0000859392, MDP0000859597, MDP0000859683, MDP0000859711, MDP0000859733, MDP0000859814, MDP0000860403, MDP0000860563, MDP0000860613, MDP0000860799,
MDP0000861166, MDP0000861250, MDP0000861303, MDP0000861320, MDP0000861563, MDP0000861667, MDP0000861711, MDP0000861779, MDP0000861858, MDP0000861928, MDP0000861937, MDP0000862046, MDP0000862091, MDP0000862352, MDP0000862363, MDP0000862418, MDP0000862464, MDP0000862532, MDP0000862557, MDP0000863404, MDP0000863730, MDP0000863745, MDP0000863792, MDP0000863893, MDP0000864452,
MDP0000864511, MDP0000864594, MDP0000864705, MDP0000864748, MDP0000865078, MDP0000865079, MDP0000865313, MDP0000865703, MDP0000865717, MDP0000865739, MDP0000865880, MDP0000865961, MDP0000866408, MDP0000866584, MDP0000866611, MDP0000866638, MDP0000866655, MDP0000866748, MDP0000866840, MDP0000867143, MDP0000867240, MDP0000867280, MDP0000867324, MDP0000867553, MDP0000867730,
MDP0000867772, MDP0000867775, MDP0000867884, MDP0000868372, MDP0000868389, MDP0000868562, MDP0000868587, MDP0000869126, MDP0000869137, MDP0000869399, MDP0000869524, MDP0000869589, MDP0000869624, MDP0000869752, MDP0000870056, MDP0000870113, MDP0000870155, MDP0000870264, MDP0000870406, MDP0000870496, MDP0000870515, MDP0000870539, MDP0000870648, MDP0000870778, MDP0000870821,
MDP0000871011, MDP0000871016, MDP0000871187, MDP0000871361, MDP0000871403, MDP0000871411, MDP0000871533, MDP0000871591, MDP0000871667, MDP0000871895, MDP0000871896, MDP0000872139, MDP0000872301, MDP0000872370, MDP0000872691, MDP0000872787, MDP0000872821, MDP0000873233, MDP0000873258, MDP0000873376, MDP0000873427, MDP0000873667, MDP0000873733, MDP0000873797, MDP0000873893,
MDP0000873928, MDP0000874020, MDP0000874056, MDP0000874252, MDP0000874875, MDP0000875111, MDP0000875237, MDP0000875320, MDP0000875341, MDP0000875481, MDP0000875621, MDP0000875636, MDP0000875642, MDP0000875654, MDP0000875783, MDP0000876280, MDP0000876630, MDP0000876794, MDP0000877152, MDP0000877166, MDP0000877369, MDP0000877557, MDP0000877582, MDP0000878006, MDP0000878101,
MDP0000878404, MDP0000878409, MDP0000878449, MDP0000878561, MDP0000878701, MDP0000878778, MDP0000878790, MDP0000878831, MDP0000879133, MDP0000879238, MDP0000879337, MDP0000879799, MDP0000879957, MDP0000880188, MDP0000880252, MDP0000880453, MDP0000880839, MDP0000880912, MDP0000880921, MDP0000881125, MDP0000881238, MDP0000881245, MDP0000881442, MDP0000881502, MDP0000881503,
MDP0000881505, MDP0000881647, MDP0000881763, MDP0000881805, MDP0000881949, MDP0000882029, MDP0000882090, MDP0000882402, MDP0000882615, MDP0000882752, MDP0000882837, MDP0000882983, MDP0000883195, MDP0000883805, MDP0000883813, MDP0000884053, MDP0000884055, MDP0000884093, MDP0000884150, MDP0000884170, MDP0000884442, MDP0000884470, MDP0000884702, MDP0000885010, MDP0000885048,
MDP0000885120, MDP0000885154, MDP0000885236, MDP0000885452, MDP0000885638, MDP0000885924, MDP0000886002, MDP0000886270, MDP0000886459, MDP0000886612, MDP0000886675, MDP0000886876, MDP0000887287, MDP0000887330, MDP0000887687, MDP0000887754, MDP0000887768, MDP0000887805, MDP0000887913, MDP0000888043, MDP0000888053, MDP0000888080, MDP0000888095, MDP0000888328, MDP0000888412,
MDP0000888429, MDP0000889163, MDP0000889223, MDP0000889408, MDP0000889414, MDP0000889482, MDP0000889536, MDP0000889757, MDP0000889776, MDP0000889819, MDP0000890106, MDP0000890206, MDP0000890508, MDP0000890692, MDP0000890799, MDP0000890854, MDP0000891068, MDP0000891103, MDP0000891319, MDP0000891538, MDP0000891542, MDP0000891627, MDP0000891639, MDP0000891893, MDP0000892057,
MDP0000892159, MDP0000892198, MDP0000892276, MDP0000892426, MDP0000892557, MDP0000892795, MDP0000892891, MDP0000893073, MDP0000893254, MDP0000893273, MDP0000893289, MDP0000893382, MDP0000893755, MDP0000893933, MDP0000894066, MDP0000894195, MDP0000894204, MDP0000894322, MDP0000894344, MDP0000894463, MDP0000894511, MDP0000894557, MDP0000894622, MDP0000894895, MDP0000895151,
MDP0000895282, MDP0000895313, MDP0000895344, MDP0000895392, MDP0000895476, MDP0000895594, MDP0000895750, MDP0000895857, MDP0000896019, MDP0000896238, MDP0000896307, MDP0000896401, MDP0000896503, MDP0000896804, MDP0000896898, MDP0000897001, MDP0000897072, MDP0000897124, MDP0000897125, MDP0000897253, MDP0000897255, MDP0000897366, MDP0000897416, MDP0000897594, MDP0000897676,
MDP0000897742, MDP0000897809, MDP0000897855, MDP0000897919, MDP0000897968, MDP0000898018, MDP0000898079, MDP0000898346, MDP0000898407, MDP0000898442, MDP0000898446, MDP0000898514, MDP0000898896, MDP0000899203, MDP0000899297, MDP0000899407, MDP0000899408, MDP0000899508, MDP0000899645, MDP0000899699, MDP0000899738, MDP0000899854, MDP0000900326, MDP0000900345, MDP0000900383,
MDP0000900582, MDP0000901134, MDP0000901242, MDP0000901379, MDP0000901478, MDP0000901627, MDP0000901731, MDP0000901798, MDP0000901801, MDP0000901900, MDP0000901915, MDP0000902193, MDP0000902329, MDP0000902360, MDP0000902506, MDP0000902585, MDP0000902602, MDP0000902635, MDP0000902638, MDP0000902642, MDP0000902760, MDP0000902781, MDP0000902975, MDP0000903083, MDP0000903122,
MDP0000903256, MDP0000903338, MDP0000903351, MDP0000903428, MDP0000903511, MDP0000903623, MDP0000903665, MDP0000903895, MDP0000903928, MDP0000904071, MDP0000904458, MDP0000904532, MDP0000904673, MDP0000904859, MDP0000905253, MDP0000905593, MDP0000905911, MDP0000905924, MDP0000906115, MDP0000906277, MDP0000906349, MDP0000906354, MDP0000906542, MDP0000906581, MDP0000906645,
MDP0000906703, MDP0000906801, MDP0000906845, MDP0000906869, MDP0000906893, MDP0000906921, MDP0000906924, MDP0000906935, MDP0000907164, MDP0000907333, MDP0000907447, MDP0000907489, MDP0000907712, MDP0000907752, MDP0000907785, MDP0000908011, MDP0000908053, MDP0000908231, MDP0000908448, MDP0000908645, MDP0000908678, MDP0000909037, MDP0000909091, MDP0000909160, MDP0000909262,
MDP0000909546, MDP0000909653, MDP0000909869, MDP0000909874, MDP0000909888, MDP0000909922, MDP0000909962, MDP0000910032, MDP0000910069, MDP0000910279, MDP0000910481, MDP0000910523, MDP0000910561, MDP0000910895, MDP0000911025, MDP0000911085, MDP0000911282, MDP0000911521, MDP0000911665, MDP0000911918, MDP0000911955, MDP0000912039, MDP0000912059, MDP0000912144, MDP0000912146,
MDP0000912152, MDP0000912164, MDP0000912491, MDP0000912495, MDP0000912733, MDP0000912917, MDP0000913105, MDP0000913123, MDP0000913255, MDP0000913578, MDP0000913709, MDP0000913740, MDP0000913958, MDP0000914084, MDP0000914085, MDP0000914171, MDP0000914180, MDP0000914416, MDP0000914572, MDP0000915382, MDP0000915455, MDP0000915501, MDP0000915616, MDP0000915728, MDP0000915931,
MDP0000915989, MDP0000916064, MDP0000916321, MDP0000916486, MDP0000916602, MDP0000916669, MDP0000916788, MDP0000916880, MDP0000917175, MDP0000917280, MDP0000917558, MDP0000917573, MDP0000917664, MDP0000917723, MDP0000917798, MDP0000918135, MDP0000918304, MDP0000918514, MDP0000918616, MDP0000918633, MDP0000918736, MDP0000918737, MDP0000919119, MDP0000919269, MDP0000919323,
MDP0000919338, MDP0000919471, MDP0000919589, MDP0000919693, MDP0000919823, MDP0000919954, MDP0000920005, MDP0000920127, MDP0000920559, MDP0000920793, MDP0000920870, MDP0000920921, MDP0000921165, MDP0000921179, MDP0000921319, MDP0000921402, MDP0000921515, MDP0000921679, MDP0000921698, MDP0000921864, MDP0000921891, MDP0000921972, MDP0000922090, MDP0000922136, MDP0000922385,
MDP0000922388, MDP0000922476, MDP0000922701, MDP0000922741, MDP0000922840, MDP0000923120, MDP0000923579, MDP0000923811, MDP0000923923, MDP0000924199, MDP0000924309, MDP0000924418, MDP0000924563, MDP0000924696, MDP0000924844, MDP0000924890, MDP0000925279, MDP0000925349, MDP0000925419, MDP0000925561, MDP0000925859, MDP0000925883, MDP0000925910, MDP0000926265, MDP0000926322,
MDP0000926379, MDP0000926385, MDP0000926393, MDP0000926540, MDP0000927247, MDP0000927314, MDP0000927584, MDP0000927688, MDP0000927766, MDP0000927779, MDP0000927934, MDP0000927973, MDP0000928193, MDP0000928242, MDP0000928293, MDP0000928368, MDP0000928608, MDP0000928616, MDP0000928643, MDP0000928679, MDP0000928736, MDP0000928829, MDP0000928958, MDP0000928990, MDP0000929882,
MDP0000929983, MDP0000929994, MDP0000930111, MDP0000930132, MDP0000930268, MDP0000930295, MDP0000930526, MDP0000930539, MDP0000930551, MDP0000930868, MDP0000930978, MDP0000931030, MDP0000931034, MDP0000931057, MDP0000931116, MDP0000931438, MDP0000932002, MDP0000932017, MDP0000932172, MDP0000932407, MDP0000932494, MDP0000932779, MDP0000932804, MDP0000932888, MDP0000932944,
MDP0000932976, MDP0000933046, MDP0000933110, MDP0000933711, MDP0000933945, MDP0000934226, MDP0000934360, MDP0000934489, MDP0000934638, MDP0000934674, MDP0000934739, MDP0000934762, MDP0000934866, MDP0000935099, MDP0000935120, MDP0000935390, MDP0000935652, MDP0000935671, MDP0000935969, MDP0000936042, MDP0000936198, MDP0000936748, MDP0000936776, MDP0000937158, MDP0000937193,
MDP0000937221, MDP0000937404, MDP0000937433, MDP0000937454, MDP0000937662, MDP0000937817, MDP0000937920, MDP0000938038, MDP0000938094, MDP0000938713, MDP0000938922, MDP0000939108, MDP0000939369, MDP0000939537, MDP0000939633, MDP0000939679, MDP0000939744, MDP0000939989, MDP0000940028, MDP0000940061, MDP0000940068, MDP0000940110, MDP0000940496, MDP0000940692, MDP0000940883,
MDP0000941183, MDP0000941306, MDP0000941353, MDP0000941390, MDP0000941410, MDP0000941515, MDP0000941598, MDP0000941863, MDP0000941903, MDP0000941955, MDP0000942125, MDP0000942146, MDP0000942148, MDP0000942265, MDP0000942281, MDP0000942663, MDP0000942775, MDP0000942854, MDP0000943081, MDP0000943147, MDP0000943164, MDP0000943275, MDP0000943292, MDP0000943426, MDP0000943529,
MDP0000943534, MDP0000943640, MDP0000943790, MDP0000943804, MDP0000944576, MDP0000944746, MDP0000944965, MDP0000945007, MDP0000945169, MDP0000945293, MDP0000945325, MDP0000945491, MDP0000945492, MDP0000945518, MDP0000945548, MDP0000945557, MDP0000945679, MDP0000946084, MDP0000946378, MDP0000946445, MDP0000946489, MDP0000946566, MDP0000946683, MDP0000946733, MDP0000947222,
MDP0000947249, MDP0000947283, MDP0000947420, MDP0000947478, MDP0000947647, MDP0000947744, MDP0000948331, MDP0000948404, MDP0000948518, MDP0000948530, MDP0000948665, MDP0000948690, MDP0000948924, MDP0000948929, MDP0000949412, MDP0000949486, MDP0000949591, MDP0000949683, MDP0000950137, MDP0000950326, MDP0000950363, MDP0000950559, MDP0000950870, MDP0000950876, MDP0000950997,
MDP0000951395, MDP0000951501, MDP0000951615, MDP0000951714, MDP0000951848, MDP0000951858, MDP0000951901
